A KEGG organism pathway
Organism: Haliaeetus albicilla (white-tailed eagle) (Eukaryotes > Animals > Birds > Accipitriformes)
The steps and any description are KEGG's general ones. This genome's genes are matched to them by orthology.

Reaction sequence 1
1. (25S)-3alpha,7alpha,12alpha-Trihydroxy-5beta-cholestan-26-oyl-CoA => (24E)-3alpha,7alpha,12alpha-Trihydroxy-5beta-cholest-24-enoyl-CoA. (25S)-3alpha,7alpha,12alpha-Trihydroxy-5beta-cholestan-26-oyl-CoA + Acceptor <=> (24E)-3alpha,7alpha,12alpha-Trihydroxy-5beta-cholest-24-enoyl-CoA + Reduced acceptor (R08735, EC 1.17.99.3). Catalysed by 3alpha,7alpha,12alpha-trihydroxy-5beta-cholestanoyl-CoA 24-hydroxylase: ACOX2 (104323861).
2. (24E)-3alpha,7alpha,12alpha-Trihydroxy-5beta-cholest-24-enoyl-CoA => (24R,25R)-3alpha,7alpha,12alpha,24-Tetrahydroxy-5beta-cholestanoyl-CoA. (24R,25R)-3alpha,7alpha,12alpha,24-Tetrahydroxy-5beta-cholestanoyl-CoA <=> (24E)-3alpha,7alpha,12alpha-Trihydroxy-5beta-cholest-24-enoyl-CoA + H2O (R04813, EC 4.2.1.107). Catalysed by (3R)-3-hydroxyacyl-CoA dehydrogenase / 3a,7a,12a-trihydroxy-5b-cholest-24-enoyl-CoA hydratase / enoyl-CoA hydratase 2: HSD17B4 (104320961).
3. (24R,25R)-3alpha,7alpha,12alpha,24-Tetrahydroxy-5beta-cholestanoyl-CoA => 3alpha,7alpha,12alpha-Trihydroxy-5beta-24-oxocholestanoyl-CoA. (24R,25R)-3alpha,7alpha,12alpha,24-Tetrahydroxy-5beta-cholestanoyl-CoA + NAD+ <=> 3alpha,7alpha,12alpha-Trihydroxy-5beta-24-oxocholestanoyl-CoA + NADH + H+ (R04812, EC 1.1.1.-). Catalysed by (3R)-3-hydroxyacyl-CoA dehydrogenase / 3a,7a,12a-trihydroxy-5b-cholest-24-enoyl-CoA hydratase / enoyl-CoA hydratase 2: HSD17B4.
4. 3alpha,7alpha,12alpha-Trihydroxy-5beta-24-oxocholestanoyl-CoA => Choloyl-CoA. Propanoyl-CoA + Choloyl-CoA <=> CoA + 3alpha,7alpha,12alpha-Trihydroxy-5beta-24-oxocholestanoyl-CoA (R03719, EC 2.3.1.176). Catalysed by sterol carrier protein 2: SCP2 (104316957).
5. New starting compound: (25S)-3alpha,7alpha-Dihydroxy-5beta-cholestanoyl-CoA => (24E)-3alpha,7alpha-Dihydroxy-5beta-cholest-24-enoyl-CoA. (25S)-3alpha,7alpha-Dihydroxy-5beta-cholestanoyl-CoA + Acceptor <=> (24E)-3alpha,7alpha-Dihydroxy-5beta-cholest-24-enoyl-CoA + Reduced acceptor (R08740, EC 1.17.99.3). Catalysed by 3alpha,7alpha,12alpha-trihydroxy-5beta-cholestanoyl-CoA 24-hydroxylase: ACOX2.
6. (24E)-3alpha,7alpha-Dihydroxy-5beta-cholest-24-enoyl-CoA => (24R,25R)-3alpha,7alpha,24-Trihydroxy-5beta-cholestanoyl-CoA. (24E)-3alpha,7alpha-Dihydroxy-5beta-cholest-24-enoyl-CoA + H2O <=> (24R,25R)-3alpha,7alpha,24-Trihydroxy-5beta-cholestanoyl-CoA (R04809, EC 4.2.1.107). Catalysed by (3R)-3-hydroxyacyl-CoA dehydrogenase / 3a,7a,12a-trihydroxy-5b-cholest-24-enoyl-CoA hydratase / enoyl-CoA hydratase 2: HSD17B4.
7. (24R,25R)-3alpha,7alpha,24-Trihydroxy-5beta-cholestanoyl-CoA => 3alpha,7alpha-Dihydroxy-5beta-24-oxocholestanoyl-CoA. (24R,25R)-3alpha,7alpha,24-Trihydroxy-5beta-cholestanoyl-CoA + NAD+ <=> 3alpha,7alpha-Dihydroxy-5beta-24-oxocholestanoyl-CoA + NADH + H+ (R04810, EC 1.1.1.-). Catalysed by (3R)-3-hydroxyacyl-CoA dehydrogenase / 3a,7a,12a-trihydroxy-5b-cholest-24-enoyl-CoA hydratase / enoyl-CoA hydratase 2: HSD17B4.
8. 3alpha,7alpha-Dihydroxy-5beta-24-oxocholestanoyl-CoA => Chenodeoxycholoyl-CoA. Propanoyl-CoA + Chenodeoxycholoyl-CoA <=> CoA + 3alpha,7alpha-Dihydroxy-5beta-24-oxocholestanoyl-CoA (R04811, EC 2.3.1.176). Catalysed by sterol carrier protein 2: SCP2.

Reaction sequence 2 (genes listed for only part of it)
1. Cholesterol => 7alpha-Hydroxycholesterol. Cholesterol + Oxygen + [Reduced NADPH---hemoprotein reductase] <=> 7alpha-Hydroxycholesterol + [Oxidized NADPH---hemoprotein reductase] + H2O (R01463, EC 1.14.14.23). Catalysed by cholesterol 7alpha-monooxygenase: CYP7A1 (104325141).
2. 7alpha-Hydroxycholesterol => 7alpha-Hydroxycholest-4-en-3-one. 7alpha-Hydroxycholesterol + NAD+ <=> 7alpha-Hydroxycholest-4-en-3-one + NADH + H+ (R04263, EC 1.1.1.181). Catalysed by cholest-5-ene-3beta,7alpha-diol 3beta-dehydrogenase: 104319973.
3. 7alpha-Hydroxycholest-4-en-3-one => 4-Cholesten-7alpha,12alpha-diol-3-one. 7alpha-Hydroxycholest-4-en-3-one + [Reduced NADPH---hemoprotein reductase] + Oxygen <=> 4-Cholesten-7alpha,12alpha-diol-3-one + [Oxidized NADPH---hemoprotein reductase] + H2O (R04826, EC 1.14.14.139). Catalysed by sterol 12-alpha-hydroxylase: CYP8B1 (104325797).
4. 4-Cholesten-7alpha,12alpha-diol-3-one => 7alpha,12alpha-Dihydroxy-5beta-cholestan-3-one. 7alpha,12alpha-Dihydroxy-5beta-cholestan-3-one + NADP+ <=> 4-Cholesten-7alpha,12alpha-diol-3-one + NADPH + H+ (R04823, EC 1.3.1.3). Catalysed by 3-oxo-5-beta-steroid 4-dehydrogenase: AKR1D1 (104315756).
5. 7alpha,12alpha-Dihydroxy-5beta-cholestan-3-one => 3alpha,7alpha,12alpha-Trihydroxy-5beta-cholestane. Reaction R04824 or R04825. No gene is listed for this step.
6. 3alpha,7alpha,12alpha-Trihydroxy-5beta-cholestane => 3alpha,7alpha,12alpha,26-Tetrahydroxy-5beta-cholestane. Reaction R04807. No gene is listed for this step.
7. 3alpha,7alpha,12alpha,26-Tetrahydroxy-5beta-cholestane => 3alpha,7alpha,12alpha-Trihydroxy-5beta-cholestan-26-al. Reaction R08759. No gene is listed for this step.
8. 3alpha,7alpha,12alpha-Trihydroxy-5beta-cholestan-26-al => 3alpha,7alpha,12alpha-Trihydroxy-5beta-cholestanoate. Reaction R08761. No gene is listed for this step.
9. 3alpha,7alpha,12alpha-Trihydroxy-5beta-cholestanoate => (25R)-3alpha,7alpha,12alpha-Trihydroxy-5beta-cholestan-26-oyl-CoA. Reaction R08733. No gene is listed for this step.
10. (25R)-3alpha,7alpha,12alpha-Trihydroxy-5beta-cholestan-26-oyl-CoA <=> (25S)-3alpha,7alpha,12alpha-Trihydroxy-5beta-cholestan-26-oyl-CoA (R08734, EC 5.1.99.4). Catalysed by alpha-methylacyl-CoA racemase: AMACR (104313720).
11. (25S)-3alpha,7alpha,12alpha-Trihydroxy-5beta-cholestan-26-oyl-CoA => (24E)-3alpha,7alpha,12alpha-Trihydroxy-5beta-cholest-24-enoyl-CoA. Reaction R08735 (ACOX2), as in step 1 of reaction sequence 1.
12. (24E)-3alpha,7alpha,12alpha-Trihydroxy-5beta-cholest-24-enoyl-CoA => (24R,25R)-3alpha,7alpha,12alpha,24-Tetrahydroxy-5beta-cholestanoyl-CoA. Reaction R04813 (HSD17B4), as in step 2 of reaction sequence 1.
13. (24R,25R)-3alpha,7alpha,12alpha,24-Tetrahydroxy-5beta-cholestanoyl-CoA => 3alpha,7alpha,12alpha-Trihydroxy-5beta-24-oxocholestanoyl-CoA. Reaction R04812 (HSD17B4), as in step 3 of reaction sequence 1.
14. 3alpha,7alpha,12alpha-Trihydroxy-5beta-24-oxocholestanoyl-CoA => Choloyl-CoA. Reaction R03719 (SCP2), as in step 4 of reaction sequence 1.
15. Choloyl-CoA => Cholic acid. Reaction R07296. No gene is listed for this step.
16. From the product of step 2: 7alpha-Hydroxycholest-4-en-3-one => 7alpha-Hydroxy-5beta-cholestan-3-one. 7alpha-Hydroxy-5beta-cholestan-3-one + NADP+ <=> 7alpha-Hydroxycholest-4-en-3-one + NADPH + H+ (R04817, EC 1.3.1.3). Catalysed by 3-oxo-5-beta-steroid 4-dehydrogenase: AKR1D1.
17. 7alpha-Hydroxy-5beta-cholestan-3-one => 3alpha,7alpha-Dihydroxy-5beta-cholestane. Reaction R04818 or R04819. No gene is listed for this step.
18. 3alpha,7alpha-Dihydroxy-5beta-cholestane => 3alpha,7alpha,26-Trihydroxy-5beta-cholestane. Reaction R04806. No gene is listed for this step.
19. 3alpha,7alpha,26-Trihydroxy-5beta-cholestane => 3alpha,7alpha-Dihydroxy-5beta-cholestan-26-al. Reaction R08758. No gene is listed for this step.
20. 3alpha,7alpha-Dihydroxy-5beta-cholestan-26-al => 3alpha,7alpha-Dihydroxy-5beta-cholestanate. Reaction R08760. No gene is listed for this step.
21. 3alpha,7alpha-Dihydroxy-5beta-cholestanate => (25R)-3alpha,7alpha-Dihydroxy-5beta-cholestanoyl-CoA. Reaction R08738. No gene is listed for this step.
22. (25R)-3alpha,7alpha-Dihydroxy-5beta-cholestanoyl-CoA <=> (25S)-3alpha,7alpha-Dihydroxy-5beta-cholestanoyl-CoA (R08739, EC 5.1.99.4). Catalysed by alpha-methylacyl-CoA racemase: AMACR.
23. (25S)-3alpha,7alpha-Dihydroxy-5beta-cholestanoyl-CoA => (24E)-3alpha,7alpha-Dihydroxy-5beta-cholest-24-enoyl-CoA. Reaction R08740 (ACOX2), as in step 5 of reaction sequence 1.
24. (24E)-3alpha,7alpha-Dihydroxy-5beta-cholest-24-enoyl-CoA => (24R,25R)-3alpha,7alpha,24-Trihydroxy-5beta-cholestanoyl-CoA. Reaction R04809 (HSD17B4), as in step 6 of reaction sequence 1.
25. (24R,25R)-3alpha,7alpha,24-Trihydroxy-5beta-cholestanoyl-CoA => 3alpha,7alpha-Dihydroxy-5beta-24-oxocholestanoyl-CoA. Reaction R04810 (HSD17B4), as in step 7 of reaction sequence 1.
26. 3alpha,7alpha-Dihydroxy-5beta-24-oxocholestanoyl-CoA => Chenodeoxycholoyl-CoA. Reaction R04811 (SCP2), as in step 8 of reaction sequence 1.
27. Chenodeoxycholoyl-CoA => Chenodeoxycholate. Reaction R03974. No gene is listed for this step.

Further reactions
Cholesterol => Cerebrosterol. Cholesterol + [Reduced NADPH---hemoprotein reductase] + Oxygen <=> Cerebrosterol + [Oxidized NADPH---hemoprotein reductase] + H2O (R07207, EC 1.14.14.25). Catalysed by cholesterol 24-hydroxylase: CYP46A1 (104311467).
Cerebrosterol => (24S)-Cholest-5-ene-3beta,7alpha,24-triol. Cerebrosterol + [Reduced NADPH---hemoprotein reductase] + Oxygen <=> (24S)-Cholest-5-ene-3beta,7alpha,24-triol + [Oxidized NADPH---hemoprotein reductase] + H2O (R07208, EC 1.14.14.26). Catalysed by 24-hydroxycholesterol 7alpha-hydroxylase: CYP39A1 (104310387).
(24S)-Cholest-5-ene-3beta,7alpha,24-triol => 7alpha,24-Dihydroxy-4-cholesten-3-one. (24S)-Cholest-5-ene-3beta,7alpha,24-triol + NAD+ <=> 7alpha,24-Dihydroxy-4-cholesten-3-one + NADH + H+ (R08721, EC 1.1.1.181). Catalysed by cholest-5-ene-3beta,7alpha-diol 3beta-dehydrogenase: 104319973.
Cholesterol => 25-Hydroxycholesterol. Cholesterol + Reduced acceptor + Oxygen <=> 25-Hydroxycholesterol + Acceptor + H2O (R07218, EC 1.14.99.38). Catalysed by cholesterol 25-hydroxylase: CH25H (104320162).
25-Hydroxycholesterol => Cholest-5-ene-3beta,7alpha,25-triol. 25-Hydroxycholesterol + [Reduced NADPH---hemoprotein reductase] + Oxygen <=> Cholest-5-ene-3beta,7alpha,25-triol + [Oxidized NADPH---hemoprotein reductase] + H2O (R07209, EC 1.14.14.29). Catalysed by 25/26-hydroxycholesterol 7alpha-hydroxylase: CYP7B1 (104311879).
Cholest-5-ene-3beta,7alpha,25-triol => 7alpha,25-Dihydroxy-4-cholesten-3-one. Cholest-5-ene-3beta,7alpha,25-triol + NAD+ <=> 7alpha,25-Dihydroxy-4-cholesten-3-one + NADH + H+ (R08723, EC 1.1.1.181). Catalysed by cholest-5-ene-3beta,7alpha-diol 3beta-dehydrogenase: 104319973.
Cholest-5-ene-3beta,26-diol => 7alpha,27-Dihydroxycholesterol. Cholest-5-ene-3beta,26-diol + [Reduced NADPH---hemoprotein reductase] + Oxygen <=> 7alpha,27-Dihydroxycholesterol + [Oxidized NADPH---hemoprotein reductase] + H2O (R07372, EC 1.14.14.23, 1.14.14.29). Catalysed by cholesterol 7alpha-monooxygenase: CYP7A1; 25/26-hydroxycholesterol 7alpha-hydroxylase: CYP7B1.
7alpha,27-Dihydroxycholesterol => 7alpha,26-Dihydroxy-4-cholesten-3-one. 7alpha,27-Dihydroxycholesterol + NAD+ <=> 7alpha,26-Dihydroxy-4-cholesten-3-one + NADH + H+ (R08724, EC 1.1.1.181). Catalysed by cholest-5-ene-3beta,7alpha-diol 3beta-dehydrogenase: 104319973.
3beta-Hydroxy-5-cholestenoate => 3beta,7alpha-Dihydroxy-5-cholestenoate. 3beta-Hydroxy-5-cholestenoate + Oxygen + NADPH + H+ <=> 3beta,7alpha-Dihydroxy-5-cholestenoate + NADP+ + H2O (R08727, EC 1.14.14.29). Catalysed by 25/26-hydroxycholesterol 7alpha-hydroxylase: CYP7B1.
3beta,7alpha-Dihydroxy-5-cholestenoate => 7alpha-Hydroxy-3-oxo-4-cholestenoate. 3beta,7alpha-Dihydroxy-5-cholestenoate + NAD+ <=> 7alpha-Hydroxy-3-oxo-4-cholestenoate + NADH + H+ (R08728, EC 1.1.1.181). Catalysed by cholest-5-ene-3beta,7alpha-diol 3beta-dehydrogenase: 104319973.
3alpha,7alpha-Dihydroxy-5beta-cholestane => 3alpha,7alpha,12alpha-Trihydroxy-5beta-cholestane. 3alpha,7alpha-Dihydroxy-5beta-cholestane + [Reduced NADPH---hemoprotein reductase] + Oxygen <=> 3alpha,7alpha,12alpha-Trihydroxy-5beta-cholestane + [Oxidized NADPH---hemoprotein reductase] + H2O (R07204, EC 1.14.14.139). Catalysed by sterol 12-alpha-hydroxylase: CYP8B1.

Name of this pathway: Primary bile acid biosynthesis - Haliaeetus albicilla (white-tailed eagle)
KEGG pathway hald00120
Class: Metabolism > Lipid metabolism

Bile acids are steroid carboxylic acids derived from cholesterol in vertebrates. The primary bile acids, cholic acid and chenodeoxycholic acid, are synthesized in the liver and conjugated with taurine or glycine before secretion via bile into the intestine. The conversion from cholesterol to cholic and chenodeoxycholic acids involves four steps: 1) the initiation of synthesis by 7alpha-hydroxylation of sterol precursors, 2) further modifications to the ring structures, 3) side-chain oxidation and shortening (cleavage) by three carbons, and 4) conjugation of the bile acid with taurine or glycine.

Modules complete in this genome
beta-Oxidation, peroxisome, tri/dihydroxycholestanoyl-CoA => choloyl/chenodeoxycholoyl-CoA (M00862)
